# RNA processing > messenger ribonucleoparticle (mRNP) export > TREX/THO mRNP trafficking complex > mRNA export adaptor activities > UAP56-associated factor (UIEF)

Organism: Daucus carota
Source: MapMan bin assignment (PLAZA 5.0)

Genes assigned to this bin (1):
- DCAR_029907

Identifier: 16.10.1.2.2
Parent bin: RNA processing > messenger ribonucleoparticle (mRNP) export > TREX/THO mRNP trafficking complex > mRNA export adaptor activities
